Pathway: Starch and sucrose metabolism - Francisella hispaniensis 3523
KEGG pathway fcn00500
Organism: Francisella hispaniensis 3523 (Prokaryotes > Bacteria > other Gammaproteobacteria > Francisella)
The steps and any description are KEGG's general ones. This genome's genes are matched to them by orthology.
Class: Metabolism > Carbohydrate metabolism

Glycogen biosynthesis, glucose-1P => glycogen/starch (module M00854, complete in this genome)
1) D-Glucose 1-phosphate => UDP-glucose. UTP + D-Glucose 1-phosphate <=> Diphosphate + UDP-glucose (R00289, EC 2.7.7.9). Catalysed by UTP--glucose-1-phosphate uridylyltransferase: FN3523_0734.
2) UDP-glucose => Amylose. Reaction R00292. No gene is listed for this step.
3) From the substrate of step 1: D-Glucose 1-phosphate => ADP-glucose. ATP + D-Glucose 1-phosphate <=> Diphosphate + ADP-glucose (R00948, EC 2.7.7.27). Catalysed by glucose-1-phosphate adenylyltransferase: FN3523_0475.
4) ADP-glucose => Amylose. ADP-glucose + Amylose <=> ADP + Amylose (R02421, EC 2.4.1.21). Catalysed by starch synthase: FN3523_0476, FN3523_1138.
5) Amylose <=> Starch (R02110, EC 2.4.1.18). Catalysed by 1,4-alpha-glucan branching enzyme: FN3523_0473.

Glycogen degradation, glycogen => glucose-6P (module M00855, complete in this genome)
1) Starch => D-Glucose 1-phosphate. Starch + Orthophosphate <=> Amylose + D-Glucose 1-phosphate (R02111, EC 2.4.1.1). Catalysed by glycogen phosphorylase: FN3523_0477; 4-alpha-glucanotransferase: FN3523_0478; pullulanase: FN3523_0472.
2) D-Glucose 1-phosphate <=> D-Glucose 6-phosphate (R08639, EC 5.4.2.2). Catalysed by phosphoglucomutase: FN3523_0474.

Further reactions
- D-Glucose => D-Glucose 6-phosphate. ATP + D-Glucose <=> ADP + D-Glucose 6-phosphate (R00299, EC 2.7.1.2). Catalysed by glucokinase: FN3523_0421; glucokinase: FN3523_0562, FN3523_0563, FN3523_0975.
- alpha,alpha-Trehalose => D-Glucose. alpha,alpha-Trehalose + H2O <=> 2 D-Glucose (R00010, EC 3.2.1.28). Catalysed by alpha,alpha-trehalase: Trehalase (FN3523_1392).
- D-Glucose 6-phosphate <=> D-Fructose 6-phosphate (R00771, EC 5.3.1.9). Catalysed by glucose-6-phosphate isomerase: FN3523_0612.
- Maltose => D-Glucose. Maltose + H2O <=> 2 D-Glucose (R00028, EC 3.2.1.20). Catalysed by alpha-glucosidase: FN3523_0899.
- Maltose => D-Glucose + Amylose. Amylose + n D-Glucose <=> n Maltose (R05196, EC 2.4.1.25). Catalysed by 4-alpha-glucanotransferase: FN3523_0478.
- Sucrose => D-Glucose + D-Fructose. Sucrose + H2O <=> D-Fructose + D-Glucose (R00801, EC 3.2.1.20, 3.2.1.26). Catalysed by alpha-glucosidase: FN3523_0899; beta-fructofuranosidase: FN3523_0037.
- D-Fructose => D-Fructose 6-phosphate. ATP + D-Fructose <=> ADP + D-Fructose 6-phosphate (R00760, EC 2.7.1.4). Catalysed by fructokinase: FN3523_0596.
- Sucrose 6-phosphate => D-Fructose + D-Glucose 6-phosphate. Sucrose 6-phosphate + H2O <=> D-Fructose + D-Glucose 6-phosphate (R03921, EC 3.2.1.26). Catalysed by beta-fructofuranosidase: FN3523_0037.

Modules complete in this genome
- Glycogen degradation, glycogen => glucose-6P (M00855)
- Glycogen biosynthesis, glucose-1P => glycogen/starch (M00854)
